Amino acid metabolism > glutamate group amino acid biosynthesis > histidine > histidinol dehydrogenase
Cucumis sativus, MapMan bin assignment (MapMan store resource 536)

Identifier: 4.1.2.9
Parent bin: Amino acid metabolism > glutamate group amino acid biosynthesis > histidine

Genes assigned to this bin (1):
- csav3_1g037190
